Organism: Mus musculus (translated from human by orthology)
Evidence: text mining, prediction, high-throughput screens or automatic expansion of pathway diagrams; not curated as such by hand

Text-mined or predicted regulation:
- Transcription factors without a cited paper, each regulates transcription of [this gene product]: Cebpa, Ctcf, Egr1, Hnf4a, Mitf [PAZAR, DoRothEA confidence D]

Target: Slc25a18
Identifier: Q9DB41
Protein name: Mitochondrial glutamate carrier 2